EMBL GEMs Nitratireductor aquibiodomus NL21 JCM 21793: Tyrosine, Tryptophan, and Phenylalanine Metabolism
Organism: Nitratireductor aquibiodomus NL21 JCM 21793
19 reactions and 21 genes.
The model file names no subsystems; reactions are grouped by the subsystem or pathway that their identifiers have in BiGG, VMH, KEGG or MetaCyc, so a group may be only a fragment of its pathway.

- Anthranilate + 5-Phospho-alpha-D-ribose 1-diphosphate → Diphosphate + N-(5-Phospho-D-ribosyl)anthranilate in the cytosol. Anthranilate phosphoribosyltransferase (EC 2.4.2.18), encoded by WP_025031096.1.
- N-(5-Phospho-D-ribosyl)anthranilate → 1-(2-Carboxyphenylamino)-1-deoxy-D-ribulose 5-phosphate in the cytosol. Phosphoribosylanthranilate isomerase (irreversible) (EC 5.3.1.24), encoded by WP_025029709.1.
- 1-(2-Carboxyphenylamino)-1-deoxy-D-ribulose 5-phosphate + H+ → C'-(3-Indolyl)-glycerol 3-phosphate + CO2 + H2O in the cytosol. Indole-3-glycerol-phosphate synthase (EC 4.1.1.48), no gene assigned.
- C'-(3-Indolyl)-glycerol 3-phosphate + L-Serine → Glyceraldehyde 3-phosphate + H2O + L-Tryptophan in the cytosol. Tryptophan synthase (indoleglycerol phosphate) (EC 4.2.1.20), encoded by WP_025029710.1 and WP_025029711.1.
- C'-(3-Indolyl)-glycerol 3-phosphate → Glyceraldehyde 3-phosphate + Indole in the cytosol. Tryptophan synthase (indoleglycerol phosphate) (EC 4.2.1.20), encoded by WP_025029711.1.
- Indole + L-Serine → H2O + L-Tryptophan in the cytosol. Tryptophan synthase (indole) (EC 4.2.1.20), encoded by WP_025029710.1.
- D-Erythrose 4-phosphate + H2O + Phosphoenolpyruvate → 2-Dehydro-3-deoxy-D-arabino-heptonate 7-phosphate + Phosphate in the cytosol. 3-deoxy-D-arabino-heptulosonate 7-phosphate synthetase (EC 2.5.1.54), encoded by WP_025030941.1.
- 2-Dehydro-3-deoxy-D-arabino-heptonate 7-phosphate → 3-Dehydroquinate + Phosphate in the cytosol. 3-dehydroquinate synthase (EC 4.2.3.4), encoded by WP_007010272.1.
- 3-Dehydroquinate → 3-Dehydroshikimate + H2O in the cytosol. 3-dehydroquinate dehydratase, irreversible (EC 4.2.1.10), encoded by WP_007006686.1 or WP_007008045.1.
- 3-Dehydroshikimate + H+ + NADPH ⇌ NADP+ + Shikimate in the cytosol. Shikimate dehydrogenase (EC 1.1.1.282), encoded by WP_025029319.1 or WP_036539712.1.
- ATP + Shikimate → ADP + H+ + Shikimate 5-phosphate in the cytosol. Shikimate kinase (EC 2.7.1.71), encoded by WP_007010271.1.
- Phosphoenolpyruvate + Shikimate 5-phosphate ⇌ 5-O-(1-Carboxyvinyl)-3-phosphoshikimate + Phosphate in the cytosol. 3-phosphoshikimate 1-carboxyvinyltransferase (EC 2.5.1.19), encoded by WP_025031120.1.
- 5-O-(1-Carboxyvinyl)-3-phosphoshikimate → Chorismate + Phosphate in the cytosol. Chorismate synthase (EC 4.2.3.5), encoded by WP_025029489.1.
- Chorismate → Prephenate in the cytosol. Chorismate mutase (EC 5.4.99.5), encoded by WP_007009150.1.
- NAD+ + Prephenate → 3-(4-Hydroxyphenyl)pyruvate + CO2 + NADH in the cytosol. Prephenate dehydrogenase (EC 1.3.1.12), encoded by WP_007009150.1 or WP_025029200.1 or WP_025031120.1.
- 2-Oxoglutarate + L-Tyrosine ⇌ 3-(4-Hydroxyphenyl)pyruvate + L-Glutamate in the cytosol. Tyrosine transaminase (EC 2.6.1.1, 2.6.1.5, 2.6.1.57), encoded by WP_025030359.1 or WP_025030695.1 or WP_025030782.1 or WP_025031170.1 or WP_025031609.1.
- 2-Oxoglutarate + L-Phenylalanine ⇌ L-Glutamate + Phenylpyruvate in the cytosol. Phenylalanine transaminase (EC 2.6.1.9), encoded by WP_025030359.1 or WP_025030695.1 or WP_025030782.1 or WP_025031170.1 or WP_025031609.1.
- H+ + Prephenate → CO2 + H2O + Phenylpyruvate in the cytosol. Prephenate dehydratase (EC 4.2.1.91), encoded by WP_007009196.1.
- H+ + Indolepyruvate ⇌ CO2 + Indole 3 acetaldehyde in the cytosol. Indole 3 pyruvate decarboxylase (EC 4.1.1.74), no gene assigned.